L-serine biosynthesis in Arcanobacterium bovis

Class: Amino-acid biosynthesis. Proteins placed by automatic annotation (unreviewed entries).

Sub-pathway: L-serine from 3-phospho-D-glycerate
Step 2 of 3: phosphoserine transaminase (EC 2.6.1.52). Genes: EZJ44_01345 (A0A4Q9V2I3)
  O-phospho-L-serine + 2-oxoglutarate = 3-phosphooxypyruvate + L-glutamate [RHEA:14329]
  4-(phosphooxy)-L-threonine + 2-oxoglutarate = (R)-3-hydroxy-2-oxo-4-phosphooxybutanoate + L-glutamate [RHEA:16573]
Step 3 of 3: phosphoserine phosphatase (EC 3.1.3.3). Genes: serB (EZJ44_03690, A0A4Q9V1K8)
  O-phospho-L-serine + H2O = L-serine + phosphate [RHEA:21208]
  O-phospho-D-serine + H2O = D-serine + phosphate [RHEA:24873]
